# Protein homeostasis > ubiquitin-proteasome system > membrane-associated protein degradation > ER-associated protein degradation (ERAD) > substrate extraction > membrane protein retrotranslocase (DFM1)

Organism: Phyllostachys edulis
Source: MapMan bin assignment (PLAZA 5.0)

Genes assigned to this bin (4):
- PH02Gene08189
- PH02Gene08399
- PH02Gene08902
- PH02Gene39539

Identifier: 19.2.4.2.2.2
Parent bin: Protein homeostasis > ubiquitin-proteasome system > membrane-associated protein degradation > ER-associated protein degradation (ERAD) > substrate extraction
